Polyisoprenoid biosynthesis

Organism: Humulus lupulus var. lupulus
Source: Plant Reactome R-HLP-1119367; GO: isoprenoid biosynthetic process (GO:0008299)

Inferred computationally, by protein orthology, from the curated rice pathway; names of forms and residue numbers follow that pathway's proteins.

Parent pathway: Secondary metabolism

Steps (the source gives no order):

1. a trans-polyisoprenyln-PP+delta3-isopentenyl-PP->a trans-polyisoprenyln-PP+diphosphate
Equation: a trans-polyisoprenyln-PP + IPPP -> a trans-polyisoprenyln-PP + PPi
Takes place in: plastid stroma
Enzyme or catalyst: Homologues of polyprenyl synthetase (LOC_OS05G50550.1), transferase activity, transferring alkyl or aryl (other than methyl) groups (EC 2.5, 2.5.1)
Where:
  IPPP = isopentenyl diphosphate(3-)
  Homologues of polyprenyl synthetase (LOC_OS05G50550.1) = any of HUMLU_pri_001772F.g24.t1, HUMLU_pri_004618F.g10.t1

2. di-trans,poly-cis-decaprenylcistransferase
Equation: a cis,trans-polyisoprenyln-PP + IPPP -> a cis,trans-polyisoprenyln-PP + PPi
Takes place in: plastid stroma
Enzyme or catalyst: Homologues of dehydrodolichyl diphosphate synthase (LOC_OS07G41680.1), transferase activity, transferring alkyl or aryl (other than methyl) groups (EC 2.5, 2.5.1)
Where:
  Homologues of dehydrodolichyl diphosphate synthase (LOC_OS07G41680.1) = any of HUMLU_pri_006700F.g13.t1, HUMLU_pri_000528F.g19.t1, HUMLU_pri_006700F.g15.t1, HUMLU_pri_002655F.g23.t1, HUMLU_pri_006700F.g14.t1, HUMLU_pri_000122F.g59.t1, HUMLU_pri_002655F.g22.t1

Members (9): HUMLU_pri_000122F.g59.t1, HUMLU_pri_000528F.g19.t1, HUMLU_pri_001772F.g24.t1, HUMLU_pri_002655F.g22.t1, HUMLU_pri_002655F.g23.t1, HUMLU_pri_004618F.g10.t1, HUMLU_pri_006700F.g13.t1, HUMLU_pri_006700F.g14.t1, HUMLU_pri_006700F.g15.t1